# Fatty acid biosynthesis - Pseudoalteromonas piratica
KEGG pathway pseo00061
Organism: Pseudoalteromonas piratica (Prokaryotes > Bacteria > other Gammaproteobacteria > Pseudoalteromonas)
Genes are placed on KEGG's reference pathway by orthology. The organism may not use every step.
Class: Metabolism > Lipid metabolism

[Fatty acid biosynthesis, elongation (module M00083, complete in this genome)]
1. Acetyl-[acyl-carrier protein] + Malonyl-[acyl-carrier protein] => Acetoacetyl-[acp]. Acetyl-[acyl-carrier protein] + Malonyl-[acyl-carrier protein] <=> Acetoacetyl-[acp] + CO2 + Acyl-carrier protein (R04355, EC 2.3.1.179, 2.3.1.41). Catalysed by 3-oxoacyl-[acyl-carrier-protein] synthase I: OM33_13050, OM33_19540; 3-oxoacyl-[acyl-carrier-protein] synthase II: OM33_11380, OM33_19525.
2. Acetoacetyl-[acp] <=> (3R)-3-Hydroxybutanoyl-[acyl-carrier protein]. (3R)-3-Hydroxybutanoyl-[acyl-carrier protein] + NADP+ <=> Acetoacetyl-[acp] + NADPH + H+ (R04533, EC 1.1.1.100). Catalysed by 3-oxoacyl-[acyl-carrier protein] reductase: fabG (OM33_10750), fabG (OM33_11390), fabG (OM33_19530).
3. (3R)-3-Hydroxybutanoyl-[acyl-carrier protein] <=> But-2-enoyl-[acyl-carrier protein]. (3R)-3-Hydroxybutanoyl-[acyl-carrier protein] <=> But-2-enoyl-[acyl-carrier protein] + H2O (R04428, EC 4.2.1.59). Catalysed by 3-hydroxyacyl-[acyl-carrier protein] dehydratase / trans-2-decenoyl-[acyl-carrier protein] isomerase: OM33_10765; 3-hydroxyacyl-[acyl-carrier-protein] dehydratase: OM33_12770.
4. But-2-enoyl-[acyl-carrier protein] <=> Butyryl-[acp]. Butyryl-[acp] + NAD+ <=> But-2-enoyl-[acyl-carrier protein] + NADH + H+ (R04429, EC 1.3.1.9). Catalysed by enoyl-[acyl-carrier protein] reductase / trans-2-enoyl-CoA reductase (NAD+): OM33_14400; enoyl-[acyl-carrier protein] reductase II: OM33_19450.
5. Butyryl-[acp] + Malonyl-[acyl-carrier protein] => 3-Oxohexanoyl-[acp]. Butyryl-[acp] + Malonyl-[acyl-carrier protein] <=> 3-Oxohexanoyl-[acp] + CO2 + Acyl-carrier protein (R04952, EC 2.3.1.179, 2.3.1.41). Catalysed by 3-oxoacyl-[acyl-carrier-protein] synthase I: OM33_13050, OM33_19540; 3-oxoacyl-[acyl-carrier-protein] synthase II: OM33_11380, OM33_19525.
6. 3-Oxohexanoyl-[acp] <=> (3R)-3-Hydroxyhexanoyl-[acyl-carrier protein]. (3R)-3-Hydroxyhexanoyl-[acyl-carrier protein] + NADP+ <=> 3-Oxohexanoyl-[acp] + NADPH + H+ (R04953, EC 1.1.1.100). Catalysed by 3-oxoacyl-[acyl-carrier protein] reductase: fabG.
7. (3R)-3-Hydroxyhexanoyl-[acyl-carrier protein] <=> trans-Hex-2-enoyl-[acp]. (3R)-3-Hydroxyhexanoyl-[acyl-carrier protein] <=> trans-Hex-2-enoyl-[acp] + H2O (R04954, EC 4.2.1.59). Catalysed by 3-hydroxyacyl-[acyl-carrier protein] dehydratase / trans-2-decenoyl-[acyl-carrier protein] isomerase: OM33_10765; 3-hydroxyacyl-[acyl-carrier-protein] dehydratase: OM33_12770.
8. trans-Hex-2-enoyl-[acp] <=> Hexanoyl-[acp]. Hexanoyl-[acp] + NAD+ <=> trans-Hex-2-enoyl-[acp] + NADH + H+ (R04955, EC 1.3.1.9). Catalysed by enoyl-[acyl-carrier protein] reductase / trans-2-enoyl-CoA reductase (NAD+): OM33_14400; enoyl-[acyl-carrier protein] reductase II: OM33_19450.
9. Hexanoyl-[acp] + Malonyl-[acyl-carrier protein] => 3-Oxooctanoyl-[acp]. Hexanoyl-[acp] + Malonyl-[acyl-carrier protein] <=> 3-Oxooctanoyl-[acp] + CO2 + Acyl-carrier protein (R04957, EC 2.3.1.179, 2.3.1.41). Catalysed by 3-oxoacyl-[acyl-carrier-protein] synthase I: OM33_13050, OM33_19540; 3-oxoacyl-[acyl-carrier-protein] synthase II: OM33_11380, OM33_19525.
10. 3-Oxooctanoyl-[acp] <=> (3R)-3-Hydroxyoctanoyl-[acyl-carrier protein]. (3R)-3-Hydroxyoctanoyl-[acyl-carrier protein] + NADP+ <=> 3-Oxooctanoyl-[acp] + NADPH + H+ (R04536, EC 1.1.1.100). Catalysed by 3-oxoacyl-[acyl-carrier protein] reductase: fabG.
11. (3R)-3-Hydroxyoctanoyl-[acyl-carrier protein] <=> trans-Oct-2-enoyl-[acp]. (3R)-3-Hydroxyoctanoyl-[acyl-carrier protein] <=> trans-Oct-2-enoyl-[acp] + H2O (R04537, EC 4.2.1.59). Catalysed by 3-hydroxyacyl-[acyl-carrier protein] dehydratase / trans-2-decenoyl-[acyl-carrier protein] isomerase: OM33_10765; 3-hydroxyacyl-[acyl-carrier-protein] dehydratase: OM33_12770.
12. trans-Oct-2-enoyl-[acp] <=> Octanoyl-[acp]. Octanoyl-[acp] + NAD+ <=> trans-Oct-2-enoyl-[acp] + NADH + H+ (R04958, EC 1.3.1.9). Catalysed by enoyl-[acyl-carrier protein] reductase / trans-2-enoyl-CoA reductase (NAD+): OM33_14400; enoyl-[acyl-carrier protein] reductase II: OM33_19450.
13. Octanoyl-[acp] + Malonyl-[acyl-carrier protein] => 3-Oxodecanoyl-[acp]. Octanoyl-[acp] + Malonyl-[acyl-carrier protein] <=> 3-Oxodecanoyl-[acp] + CO2 + Acyl-carrier protein (R04960, EC 2.3.1.179, 2.3.1.41). Catalysed by 3-oxoacyl-[acyl-carrier-protein] synthase I: OM33_13050, OM33_19540; 3-oxoacyl-[acyl-carrier-protein] synthase II: OM33_11380, OM33_19525.
14. 3-Oxodecanoyl-[acp] <=> (3R)-3-Hydroxydecanoyl-[acyl-carrier protein]. (3R)-3-Hydroxydecanoyl-[acyl-carrier protein] + NADP+ <=> 3-Oxodecanoyl-[acp] + NADPH (R04534, EC 1.1.1.100). Catalysed by 3-oxoacyl-[acyl-carrier protein] reductase: fabG.
15. (3R)-3-Hydroxydecanoyl-[acyl-carrier protein] <=> trans-Dec-2-enoyl-[acp]. (3R)-3-Hydroxydecanoyl-[acyl-carrier protein] <=> trans-Dec-2-enoyl-[acp] + H2O (R04535, EC 4.2.1.59). Catalysed by 3-hydroxyacyl-[acyl-carrier protein] dehydratase / trans-2-decenoyl-[acyl-carrier protein] isomerase: OM33_10765; 3-hydroxyacyl-[acyl-carrier-protein] dehydratase: OM33_12770.
16. trans-Dec-2-enoyl-[acp] <=> Decanoyl-[acp]. Decanoyl-[acp] + NAD+ <=> trans-Dec-2-enoyl-[acp] + NADH + H+ (R04961, EC 1.3.1.9). Catalysed by enoyl-[acyl-carrier protein] reductase / trans-2-enoyl-CoA reductase (NAD+): OM33_14400; enoyl-[acyl-carrier protein] reductase II: OM33_19450.
17. Decanoyl-[acp] + Malonyl-[acyl-carrier protein] => 3-Oxododecanoyl-[acp]. Decanoyl-[acp] + Malonyl-[acyl-carrier protein] <=> 3-Oxododecanoyl-[acp] + CO2 + Acyl-carrier protein (R04963, EC 2.3.1.179, 2.3.1.41). Catalysed by 3-oxoacyl-[acyl-carrier-protein] synthase I: OM33_13050, OM33_19540; 3-oxoacyl-[acyl-carrier-protein] synthase II: OM33_11380, OM33_19525.
18. 3-Oxododecanoyl-[acp] <=> (3R)-3-Hydroxydodecanoyl-[acyl-carrier protein]. (3R)-3-Hydroxydodecanoyl-[acyl-carrier protein] + NADP+ <=> 3-Oxododecanoyl-[acp] + NADPH + H+ (R04964, EC 1.1.1.100). Catalysed by 3-oxoacyl-[acyl-carrier protein] reductase: fabG.
19. (3R)-3-Hydroxydodecanoyl-[acyl-carrier protein] <=> trans-Dodec-2-enoyl-[acp]. (3R)-3-Hydroxydodecanoyl-[acyl-carrier protein] <=> trans-Dodec-2-enoyl-[acp] + H2O (R04965, EC 4.2.1.59). Catalysed by 3-hydroxyacyl-[acyl-carrier protein] dehydratase / trans-2-decenoyl-[acyl-carrier protein] isomerase: OM33_10765; 3-hydroxyacyl-[acyl-carrier-protein] dehydratase: OM33_12770.
20. trans-Dodec-2-enoyl-[acp] <=> Dodecanoyl-[acyl-carrier protein]. Dodecanoyl-[acyl-carrier protein] + NAD+ <=> trans-Dodec-2-enoyl-[acp] + NADH + H+ (R04724, EC 1.3.1.9). Catalysed by enoyl-[acyl-carrier protein] reductase / trans-2-enoyl-CoA reductase (NAD+): OM33_14400; enoyl-[acyl-carrier protein] reductase II: OM33_19450.
21. Dodecanoyl-[acyl-carrier protein] + Malonyl-[acyl-carrier protein] => 3-Oxotetradecanoyl-[acp]. Dodecanoyl-[acyl-carrier protein] + Malonyl-[acyl-carrier protein] <=> 3-Oxotetradecanoyl-[acp] + CO2 + Acyl-carrier protein (R04726, EC 2.3.1.179, 2.3.1.41). Catalysed by 3-oxoacyl-[acyl-carrier-protein] synthase I: OM33_13050, OM33_19540; 3-oxoacyl-[acyl-carrier-protein] synthase II: OM33_11380, OM33_19525.
22. 3-Oxotetradecanoyl-[acp] <=> (3R)-3-Hydroxytetradecanoyl-[acyl-carrier protein]. (3R)-3-Hydroxytetradecanoyl-[acyl-carrier protein] + NADP+ <=> 3-Oxotetradecanoyl-[acp] + NADPH + H+ (R04566, EC 1.1.1.100). Catalysed by 3-oxoacyl-[acyl-carrier protein] reductase: fabG.
23. (3R)-3-Hydroxytetradecanoyl-[acyl-carrier protein] <=> trans-Tetradec-2-enoyl-[acp]. (3R)-3-Hydroxytetradecanoyl-[acyl-carrier protein] <=> trans-Tetradec-2-enoyl-[acp] + H2O (R04568, EC 4.2.1.59). Catalysed by 3-hydroxyacyl-[acyl-carrier protein] dehydratase / trans-2-decenoyl-[acyl-carrier protein] isomerase: OM33_10765; 3-hydroxyacyl-[acyl-carrier-protein] dehydratase: OM33_12770.
24. trans-Tetradec-2-enoyl-[acp] <=> Tetradecanoyl-[acp]. Tetradecanoyl-[acp] + NAD+ <=> trans-Tetradec-2-enoyl-[acp] + NADH + H+ (R04966, EC 1.3.1.9). Catalysed by enoyl-[acyl-carrier protein] reductase / trans-2-enoyl-CoA reductase (NAD+): OM33_14400; enoyl-[acyl-carrier protein] reductase II: OM33_19450.
25. Tetradecanoyl-[acp] + Malonyl-[acyl-carrier protein] => 3-Oxohexadecanoyl-[acp]. Tetradecanoyl-[acp] + Malonyl-[acyl-carrier protein] <=> 3-Oxohexadecanoyl-[acp] + CO2 + Acyl-carrier protein (R04968, EC 2.3.1.179, 2.3.1.41). Catalysed by 3-oxoacyl-[acyl-carrier-protein] synthase I: OM33_13050, OM33_19540; 3-oxoacyl-[acyl-carrier-protein] synthase II: OM33_11380, OM33_19525.
26. 3-Oxohexadecanoyl-[acp] <=> (3R)-3-Hydroxypalmitoyl-[acyl-carrier protein]. (3R)-3-Hydroxypalmitoyl-[acyl-carrier protein] + NADP+ <=> 3-Oxohexadecanoyl-[acp] + NADPH + H+ (R04543, EC 1.1.1.100). Catalysed by 3-oxoacyl-[acyl-carrier protein] reductase: fabG.
27. (3R)-3-Hydroxypalmitoyl-[acyl-carrier protein] <=> trans-Hexadec-2-enoyl-[acp]. (3R)-3-Hydroxypalmitoyl-[acyl-carrier protein] <=> trans-Hexadec-2-enoyl-[acp] + H2O (R04544, EC 4.2.1.59). Catalysed by 3-hydroxyacyl-[acyl-carrier protein] dehydratase / trans-2-decenoyl-[acyl-carrier protein] isomerase: OM33_10765; 3-hydroxyacyl-[acyl-carrier-protein] dehydratase: OM33_12770.
28. trans-Hexadec-2-enoyl-[acp] <=> Hexadecanoyl-[acp]. Hexadecanoyl-[acp] + NAD+ <=> trans-Hexadec-2-enoyl-[acp] + NADH + H+ (R04969, EC 1.3.1.9). Catalysed by enoyl-[acyl-carrier protein] reductase / trans-2-enoyl-CoA reductase (NAD+): OM33_14400; enoyl-[acyl-carrier protein] reductase II: OM33_19450.

[Fatty acid biosynthesis, initiation (module M00082, complete in this genome)]
1. Acetyl-CoA <=> Malonyl-CoA. ATP + Acetyl-CoA + HCO3- <=> ADP + Orthophosphate + Malonyl-CoA (R00742, EC 6.4.1.2). Catalysed by acetyl-CoA carboxylase, biotin carboxylase subunit: OM33_01220; acetyl-CoA carboxylase carboxyl transferase subunit alpha: OM33_12745; acetyl-CoA carboxylase carboxyl transferase subunit beta: OM33_13025; acetyl-CoA carboxylase biotin carboxyl carrier protein: OM33_01215.
2. Malonyl-CoA => Malonyl-[acyl-carrier protein]. Malonyl-CoA + Acyl-carrier protein <=> CoA + Malonyl-[acyl-carrier protein] (R01626, EC 2.3.1.39). Catalysed by [acyl-carrier-protein] S-malonyltransferase: OM33_11395.
3. From the substrate of step 1: Acetyl-CoA => Acetyl-[acyl-carrier protein]. Reaction R01624. No gene is listed for this step.
4. Acetyl-[acyl-carrier protein] + Malonyl-[acyl-carrier protein] => Acetoacetyl-[acp]. Reaction R04355 (OM33_13050, OM33_19540, OM33_11380, OM33_19525), as in step 1 of module M00083.
- Alternative to steps 3-4: Acetyl-CoA + Malonyl-[acyl-carrier protein] => Acetoacetyl-[acp]. Acetyl-CoA + Malonyl-[acyl-carrier protein] <=> Acetoacetyl-[acp] + CoA + CO2 (R10707, EC 2.3.1.180). Catalysed by 3-oxoacyl-[acyl-carrier-protein] synthase III: OM33_18270; acetoacetyl-[acyl-carrier protein] synthase: OM33_15370.

[Further reactions]
- Hexadecanoic acid => Palmitoyl-CoA. ATP + Hexadecanoic acid + CoA <=> AMP + Palmitoyl-CoA + Diphosphate (R01280, EC 6.2.1.3). Catalysed by long-chain-fatty-acid---CoA ligase: OM33_18745.
- Acyl-[acyl-carrier protein] + Malonyl-[acyl-carrier protein] => 3-Oxoacyl-[acyl-carrier protein]. Acyl-[acyl-carrier protein] + Malonyl-[acyl-carrier protein] <=> 3-Oxoacyl-[acyl-carrier protein] + CO2 + Acyl-carrier protein (R02768, EC 2.3.1.179, 2.3.1.41). Catalysed by 3-oxoacyl-[acyl-carrier-protein] synthase I: OM33_13050, OM33_19540; 3-oxoacyl-[acyl-carrier-protein] synthase II: OM33_11380, OM33_19525.
- 3-Oxoacyl-[acyl-carrier protein] <=> (3R)-3-Hydroxyacyl-[acyl-carrier protein]. (3R)-3-Hydroxyacyl-[acyl-carrier protein] + NADP+ <=> 3-Oxoacyl-[acyl-carrier protein] + NADPH + H+ (R02767, EC 1.1.1.100). Catalysed by 3-oxoacyl-[acyl-carrier protein] reductase: fabG.
- (3R)-3-Hydroxyacyl-[acyl-carrier protein] <=> trans-2,3-Dehydroacyl-[acyl-carrier protein]. (3R)-3-Hydroxyacyl-[acyl-carrier protein] <=> trans-2,3-Dehydroacyl-[acyl-carrier protein] + H2O (R10208, EC 4.2.1.59). Catalysed by 3-hydroxyacyl-[acyl-carrier protein] dehydratase / trans-2-decenoyl-[acyl-carrier protein] isomerase: OM33_10765; 3-hydroxyacyl-[acyl-carrier-protein] dehydratase: OM33_12770.
- trans-2,3-Dehydroacyl-[acyl-carrier protein] <=> Acyl-[acyl-carrier protein]. Acyl-[acyl-carrier protein] + NAD+ <=> trans-2,3-Dehydroacyl-[acyl-carrier protein] + NADH + H+ (R01403, EC 1.3.1.9). Catalysed by enoyl-[acyl-carrier protein] reductase / trans-2-enoyl-CoA reductase (NAD+): OM33_14400; enoyl-[acyl-carrier protein] reductase II: OM33_19450.
- Hexadecanoyl-[acp] + Malonyl-[acyl-carrier protein] => 3-Oxostearoyl-[acp]. Hexadecanoyl-[acp] + Malonyl-[acyl-carrier protein] <=> 3-Oxostearoyl-[acp] + Acyl-carrier protein + CO2 (R07762, EC 2.3.1.179, 2.3.1.41). Catalysed by 3-oxoacyl-[acyl-carrier-protein] synthase I: OM33_13050, OM33_19540; 3-oxoacyl-[acyl-carrier-protein] synthase II: OM33_11380, OM33_19525.
- 3-Oxostearoyl-[acp] <=> (3R)-3-Hydroxyoctadecanoyl-[acyl-carrier protein]. 3-Oxostearoyl-[acp] + NADPH + H+ <=> (3R)-3-Hydroxyoctadecanoyl-[acyl-carrier protein] + NADP+ (R07763, EC 1.1.1.100). Catalysed by 3-oxoacyl-[acyl-carrier protein] reductase: fabG.
- (3R)-3-Hydroxyoctadecanoyl-[acyl-carrier protein] <=> (2E)-Octadecenoyl-[acp]. (3R)-3-Hydroxyoctadecanoyl-[acyl-carrier protein] <=> (2E)-Octadecenoyl-[acp] + H2O (R07764, EC 2.3.1.-, 4.2.1.-). Catalysed by 3-hydroxyacyl-[acyl-carrier-protein] dehydratase: OM33_12770.
- (2E)-Octadecenoyl-[acp] <=> Octadecanoyl-[acyl-carrier protein]. (2E)-Octadecenoyl-[acp] + NADH + H+ <=> Octadecanoyl-[acyl-carrier protein] + NAD+ (R07765, EC 1.3.1.9). Catalysed by enoyl-[acyl-carrier protein] reductase II: OM33_19450.
- trans-Dec-2-enoyl-[acp] <=> cis-Dec-3-enoyl-[acp] (R07639, EC 5.3.3.14). Catalysed by 3-hydroxyacyl-[acyl-carrier protein] dehydratase / trans-2-decenoyl-[acyl-carrier protein] isomerase: OM33_10765.
- Long-chain fatty acid => Long-chain acyl-CoA. ATP + Long-chain fatty acid + CoA <=> AMP + Diphosphate + Long-chain acyl-CoA (R00390, EC 6.2.1.3). Catalysed by long-chain-fatty-acid---CoA ligase: OM33_18745.

[Other genes on the map]
- OM33_11385: acyl carrier protein [K02078]
- OM33_19600: acyl carrier protein [K02078]
- OM33_19605: acyl carrier protein [K02078]

[Modules complete in this genome]
- beta-Oxidation, acyl-CoA synthesis (M00086)
- Fatty acid biosynthesis, initiation (M00082)
- Fatty acid biosynthesis, elongation (M00083)
